Pathway: Cell cycle - Caulobacter - Thalassospira xiamenensis
KEGG pathway txi04112
Organism: Thalassospira xiamenensis (Prokaryotes > Bacteria > Alphaproteobacteria > Thalassospira)
The steps and any description are KEGG's general ones. This genome's genes are matched to them by orthology.
Class: Cellular Processes > Cell growth and death

Interactions and regulation (reference wiring, genes placed by orthology):
  dnaA induces expression of TH3_16960 [gcrA] and TH3_12330 [dnaB].
  TH3_16960 [gcrA] induces expression of TH3_03645 [ctrA].
  TH3_16960 [gcrA] represses expression of TH3_12330 [dnaB].
  TH3_03645 [ctrA] induces expression of TH3_15840 [ftsQ], TH3_15915 [ftsZ], TH3_15910 [ftsA], TH3_15790 [ftsW], murG, TH3_01955 [ccrM] and TH3_14540 [rcdA].
  TH3_03985 [cckA]/TH3_15280 [cckA]/TH3_17940 [cckA] activates TH3_03615 [chpT] by phosphorylation.
  TH3_03615 [chpT] activates TH3_03645 [ctrA] by phosphorylation.
  TH3_10655 [lon] inhibits TH3_01955 [ccrM].
  The complex of TH3_10665 [clpP] + clpX inhibits TH3_03645 [ctrA].

Genes:
  TH3_10655: ATP-dependent Lon protease [K01338; EC 3.4.21.53]
  TH3_10665: Protease subunit of ATP-dependent Clp protease [K01358; EC 3.4.21.92]
  dnaA (TH3_00005): chromosomal replication initiation protein [K02313]
  TH3_12330: replicative DNA helicase [K02314; EC 5.6.2.3]
  murG (TH3_15820): undecaprenyldiphospho-muramoylpentapeptide beta-N-acetylglucosaminyltransferase [K02563; EC 2.4.1.227]
  TH3_15915: cell division protein FtsZ [K03531]
  clpX (TH3_10660): ATP-dependent protease ATP-binding subunit ClpX [K03544]
  TH3_15790: cell division membrane protein [K03588; EC 2.4.99.28]
  TH3_15840: cell division protein FtsQ [K03589]
  TH3_15910: cell division protein FtsA [K03590]
  TH3_10475: zinc metalloprotease [K11749; EC 3.4.24.-]
  TH3_01955: DNA methylase N-4/N-6 domain-containing protein [K13581; EC 2.1.1.72]
  TH3_16960: GcrA cell cycle regulator [K13583]
  TH3_03645: two-component cell cycle transcriptional regulator ctrA [K13584]
  TH3_03985: Signal transduction histidine kinase [K13587; EC 2.7.13.3]
  TH3_15280: Signal transduction histidine kinase [K13587; EC 2.7.13.3]
  TH3_17940: two-component hybrid sensor and regulator [K13587; EC 2.7.13.3]
  TH3_03615: hypothetical protein [K13588]
  TH3_14540: regulator of CtrA degradation [K13592]
